Bile acid metabolism in Brevibacillus brevis FJAT 0809 GLX
Subsystem of AGORA2 Brevibacillus brevis FJAT 0809 GLX, a genome-scale metabolic model of Brevibacillus brevis FJAT 0809 GLX, version 2.01. It holds 3 reactions and 18 genes.

1. Glycodeoxycholate hydrolysis by bile salt hydrolase (EC 3.5.1.24)
   Glycodeoxycholic Acid + H2O → deoxycholic acid + Glycine + H+  (extracellular space)
   Genes: MYS_RS0103150 or WP_016742801.1 or WP_016740807.1 or MYS_RS0123845 or WP_016738752.1 or MYS_RS0116450 or MYS_RS0124030 or WP_016741290.1 or WP_016739238.1 or MYS_RS0100350 or MYS_RS0112375 or WP_016738790.1 or MYS_RS0100130 or WP_016741517.1

2. rxn03289
   3alpha,7alpha,12alpha,24-Tetrahydroxy-5beta-cholestanoyl-CoA + NAD+ ⇌ 3alpha,7alpha,12alpha-trihydroxy-24-oxo-5beta-cholestan-26-oyl-CoA(4-) + H+ + NADH  (cytosol)
   Genes: MYS_RS0116135 or MYS_RS0120035 or MYS_RS0124785 or WP_016742936.1

3. Taurodeoxycholate hydrolysis by bile salt hydrolase (EC 3.5.1.24)
   H2O + Taurodeoxycholic acid → deoxycholic acid + Taurine  (extracellular space)
   Genes: WP_016742801.1 or MYS_RS0103150 or MYS_RS0123845 or WP_016740807.1 or WP_016738752.1 or WP_016741290.1 or MYS_RS0124030 or WP_016739238.1 or MYS_RS0116450 or MYS_RS0100350 or MYS_RS0112375 or MYS_RS0100130 or WP_016738790.1 or WP_016741517.1